# Solute transport > carrier-mediated transport > IT superfamily > proton:sodium cation antiporter (NHD)

Organism: Salvia bowleyana
Source: MapMan bin assignment (PLAZA 5.0)

Genes assigned to this bin (1):
- SalBow6G5260

Identifier: 24.2.7.3
Parent bin: Solute transport > carrier-mediated transport > IT superfamily
